# Vesicle trafficking > ER export trafficking > vesicle tethering > TRAPP-I tethering complex > component TRAPPC5/TRS31

Organism: Erigeron canadensis
Source: MapMan bin assignment (PLAZA 5.0)

Genes assigned to this bin (1):
- ECA246G3736

Identifier: 22.1.3.1.5
Parent bin: Vesicle trafficking > ER export trafficking > vesicle tethering > TRAPP-I tethering complex
